# RNA degradation - Pseudomonas rhizosphaerae
KEGG pathway prh03018
Organism: Pseudomonas rhizosphaerae (Prokaryotes > Bacteria > other Gammaproteobacteria > Pseudomonas)
Derived from the reference map by orthology, which does not show that the pathway is active here.
Class: Genetic Information Processing > Folding, sorting and degradation

The correct processing, quality control and turnover of cellular RNA molecules are critical to many aspects in the expression of genetic information. In eukaryotes, two major pathways of mRNA decay exist and both pathways are initiated by poly(A) shortening of the mRNA. In the 5' to 3' pathway, this is followed by decapping which then permits the 5' to 3' exonucleolytic degradation of transcripts. In the 3' to 5' pathway, the exosome, a large multisubunit complex, plays a key role. The exosome exists in archaeal cells, too. In bacteria, endoribonuclease E, a key enzyme involved in RNA decay and processing, organizes a protein complex called degradosome. RNase E or R interacts with the phosphate-dependent exoribonuclease polynucleotide phosphorylase, DEAD-box helicases, and additional factors in the RNA-degrading complex.

Genes:
LT40_15520: RNA pyrophosphohydrolase [K08311; EC 3.6.1.-]
LT40_00670: ribonuclease E [K08300; EC 3.1.26.12]
LT40_03095: ATP-dependent RNA helicase RhlB [K03732; EC 5.6.2.7]
eno (LT40_00510): enolase [K01689; EC 4.2.1.11]
LT40_13115: polynucleotide phosphorylase/polyadenylase [K00962; EC 2.7.7.8]
LT40_15095: DEAD/DEAH box helicase [K11927; EC 5.6.2.7]
LT40_19435: DEAD/DEAH box helicase [K11927; EC 5.6.2.7]
LT40_14010: exoribonuclease R [K12573; EC 3.1.13.1]
LT40_05960: RNA helicase [K05592; EC 5.6.2.7]
LT40_05800: ATP-dependent DNA helicase RecQ [K03654; EC 5.6.2.4]
rho (LT40_17150): transcription termination factor Rho [K03628]
dnaK (LT40_13225): molecular chaperone DnaK [K04043]
groEL (LT40_04205): molecular chaperone GroEL [K04077; EC 5.6.1.7]
LT40_14065: RNA-binding protein Hfq [K03666]
LT40_17115: polyphosphate kinase [K00937; EC 2.7.4.1]
LT40_13070: poly(A) polymerase [K00970; EC 2.7.7.19]
